A KEGG organism pathway
Organism: Desmodus rotundus (common vampire bat) (Eukaryotes > Animals > Mammals > Chiroptera)
Genes are placed on KEGG's reference pathway by orthology. The organism may not use every step.

Interactions and regulation (reference wiring, genes placed by orthology):
- TSHB/CGA activates TSHR.
- TSHR activates GNAS/112303827 [GNAS] and 112300359 [GNAQ].
- 112300359 [GNAQ] activates PLCB4 group (PLCB4, PLCB1, PLCB2, PLCB3).
- PLCB4 group activates Diacylglycerol and D-myo-Inositol 1,4,5-trisphosphate.
- D-myo-Inositol 1,4,5-trisphosphate activates ITPR1/ITPR2/ITPR3.
- Diacylglycerol activates PRKCA/PRKCB/PRKCG.
- PRKCA/PRKCB/PRKCG activates PAX8 and CREB1 group (CREB1, ATF2, ATF4, CREB3L2, CREB3L1, CREB3, CREB3L3, CREB3L4, CREB5, ATF6B).
- CREB1 group induces expression of TG.
- PAX8 induces expression of TG.
- GNAS/112303827 [GNAS] activates ADCY1 group (ADCY1, ADCY2, ADCY3, ADCY4, ADCY5, ADCY6, ADCY7, ADCY8, ADCY9).
- ADCY1 group activates 3',5'-Cyclic AMP.
- 3',5'-Cyclic AMP activates PRKACA/PRKACB.
- PRKACA/PRKACB activates PAX8 and CREB1 group.
- ASGR2/112308743 [ASGR1] binds TG.
- DUOXA2 activates DUOX2/DUOX1.
- 3-Iodo-L-tyrosine binds TG.
- 3,5-Diiodo-L-tyrosine binds TG.
- Triiodothyronine binds TG.
- Thyroxine binds TG.
- LRP2 binds TG.

Genes:
- GSR (112306684): glutathione reductase, mitochondrial [K00383; EC 1.8.1.7]
- TPO (112298003): LOW QUALITY PROTEIN: thyroid peroxidase [K00431; EC 1.11.1.8]
- GPX1 (112309490): glutathione peroxidase 1 [K00432; EC 1.11.1.9]
- GPX2 (112312010): glutathione peroxidase 2 [K00432; EC 1.11.1.9]
- GPX7 (112314658): glutathione peroxidase 7 [K00432; EC 1.11.1.9]
- GPX8 (112315290): probable glutathione peroxidase 8 [K00432; EC 1.11.1.9]
- GPX3 (112319560): glutathione peroxidase 3 [K00432; EC 1.11.1.9]
- FXYD2 (112314310): sodium/potassium-transporting ATPase subunit gamma isoform X1 [K01538]
- ATP1A1 (112313776): sodium/potassium-transporting ATPase subunit alpha-1 isoform X1 [K01539; EC 7.2.2.13]
- ATP1A4 (112315807): sodium/potassium-transporting ATPase subunit alpha-4 [K01539; EC 7.2.2.13]
- ATP1A2 (112317734): sodium/potassium-transporting ATPase subunit alpha-2 [K01539; EC 7.2.2.13]
- ATP1A3 (112320186): sodium/potassium-transporting ATPase subunit alpha-3 [K01539; EC 7.2.2.13]
- ATP1B1 (112298654): sodium/potassium-transporting ATPase subunit beta-1 [K01540]
- ATP1B3 (112301115): sodium/potassium-transporting ATPase subunit beta-3 [K01540]
- ATP1B2 (112308526): sodium/potassium-transporting ATPase subunit beta-2 [K01540]
- ATP1B4 (112310823): protein ATP1B4 isoform X1 [K01540]
- PRKCA (112316515): protein kinase C alpha type [K02677; EC 2.7.11.13]
- TSHR (112311491): thyrotropin receptor [K04249]
- PRKACA (112301523): cAMP-dependent protein kinase catalytic subunit alpha [K04345; EC 2.7.11.11]
- PRKACB (112309395): cAMP-dependent protein kinase catalytic subunit beta [K04345; EC 2.7.11.11]
- ATF4 (112321682): cyclic AMP-dependent transcription factor ATF-4 [K04374]
- ATF2 (112305718): cyclic AMP-dependent transcription factor ATF-2 isoform X1 [K04450]
- GNAS (112303826): guanine nucleotide-binding protein G(s) subunit alpha isoforms XLas isoform X1 [K04632]
- 112303827: neuroendocrine secretory protein 55-like [K04632]
- 112300359: guanine nucleotide-binding protein G(q) subunit alpha [K04634]
- ITPR1 (112309625): inositol 1,4,5-trisphosphate receptor type 1 [K04958]
- ITPR2 (112318382): LOW QUALITY PROTEIN: inositol 1,4,5-trisphosphate receptor type 2 [K04959]
- ITPR3 (112302101): inositol 1,4,5-trisphosphate receptor type 3 [K04960]
- TSHB (112314072): thyrotropin subunit beta [K05251]
- PLCB4 (112304122): 1-phosphatidylinositol 4,5-bisphosphate phosphodiesterase beta-4 isoform X1 [K05858; EC 3.1.4.11]
- PLCB1 (112304255): 1-phosphatidylinositol 4,5-bisphosphate phosphodiesterase beta-1 isoform X1 [K05858; EC 3.1.4.11]
- PLCB2 (112311437): 1-phosphatidylinositol 4,5-bisphosphate phosphodiesterase beta-2 isoform X1 [K05858; EC 3.1.4.11]
- PLCB3 (112317151): 1-phosphatidylinositol 4,5-bisphosphate phosphodiesterase beta-3 [K05858; EC 3.1.4.11]
- CREB1 (112307981): cyclic AMP-responsive element-binding protein 1 isoform X1 [K05870]
- LRP2 (112322236): low-density lipoprotein receptor-related protein 2 [K06233]
- ADCY1 (112306844): adenylate cyclase type 1 [K08041; EC 4.6.1.1]
- ADCY2 (112321008): adenylate cyclase type 2 [K08042; EC 4.6.1.1]
- ADCY3 (112297750): adenylate cyclase type 3 [K08043; EC 4.6.1.1]
- ADCY4 (112300586): adenylate cyclase type 4 [K08044; EC 4.6.1.1]
- ADCY5 (112320488): adenylate cyclase type 5 [K08045; EC 4.6.1.1]
- ADCY6 (112318673): adenylate cyclase type 6 isoform X1 [K08046; EC 4.6.1.1]
- ADCY7 (112296774): adenylate cyclase type 7 [K08047; EC 4.6.1.1]
- ADCY8 (112315487): adenylate cyclase type 8 isoform X1 [K08048; EC 4.6.1.1]
- ADCY9 (112298360): adenylate cyclase type 9 [K08049; EC 4.6.1.1]
- CANX (112296374): calnexin [K08054]
- CGA (112297422): glycoprotein hormones alpha chain [K08522]
- CREB5 (112306927): cyclic AMP-responsive element-binding protein 5 isoform X1 [K09047]
- CREB3L2 (112299769): cyclic AMP-responsive element-binding protein 3-like protein 2 isoform X1 [K09048]
- CREB3L1 (112303463): cyclic AMP-responsive element-binding protein 3-like protein 1 isoform X1 [K09048]
- CREB3 (112304550): cyclic AMP-responsive element-binding protein 3 isoform X1 [K09048]
- CREB3L3 (112312688): cyclic AMP-responsive element-binding protein 3-like protein 3 isoform X1 [K09048]
- CREB3L4 (112316383): cyclic AMP-responsive element-binding protein 3-like protein 4 isoform X1 [K09048]
- ATF6B (112302085): cyclic AMP-dependent transcription factor ATF-6 beta isoform X1 [K09049]
- PAX8 (112303046): paired box protein 8 [K09293]
- NKX2-1 (112296567): homeobox protein Nkx-2.1 [K09342]
- FOXE1 (112304377): forkhead box protein E [K09398]
- FOXE3 (112314508): forkhead box protein E [K09398]
- HSP90B1 (112321712): endoplasmin [K09487]
- HSPA5 (112306383): endoplasmic reticulum chaperone BiP [K09490; EC 5.6.1.10]
- PDIA4 (112308337): protein disulfide-isomerase A4 [K09582; EC 5.3.4.1]
- 112308743: asialoglycoprotein receptor 1-like [K10063]
- ASGR2 (112308636): asialoglycoprotein receptor 2 [K10064]
- TG (112315449): thyroglobulin [K10809]
- DUOX2 (112311051): dual oxidase 2 [K13411; EC 1.6.3.1, 1.11.1.-]
- DUOX1 (112311507): dual oxidase 1 [K13411; EC 1.6.3.1, 1.11.1.-]
- SLC5A5 (112305251): sodium/iodide cotransporter [K14385]
- SLC26A4 (112301800): pendrin [K14702]
- ALB (112319963): serum albumin [K16141]
- IYD (112297121): iodotyrosine deiodinase 1 isoform X1 [K17231; EC 1.21.1.1]
- DUOXA2 (112311471): dual oxidase maturation factor 2 [K17232]
- PRKCB (112304830): protein kinase C beta type [K19662; EC 2.7.11.13]
- PRKCG (112321262): protein kinase C gamma type [K19663; EC 2.7.11.13]
- TTR (112322800): transthyretin [K20731]
- SERPINA7 (112296883): thyroxine-binding globulin [K20734]

The pathway described above: Thyroid hormone synthesis - Desmodus rotundus (common vampire bat)
KEGG pathway dro04918
Class: Organismal Systems > Endocrine system
